Organism: Sinosuthora webbiana. Proteins placed by automatic annotation (unreviewed entries).

Other members. Genes: Cyp17a1 (SINWEB_R00659, A0A7K4TYS3)

Pathway: steroid biosynthesis (lipid metabolism) in Sinosuthora webbiana.
